MapMan bin: Carbohydrate metabolism > starch metabolism > biosynthesis > ISA1-ISA2 isoamylase-type starch debranching complex > component ISA2
Species: Oryza sativa ssp. japonica
Database: MapMan bin assignment (PLAZA 5.0)
Identifier: 3.2.2.6.2
Parent bin: Carbohydrate metabolism > starch metabolism > biosynthesis > ISA1-ISA2 isoamylase-type starch debranching complex

Genes assigned to this bin (1):
- LOC4338695 (isoamylase 2, chloroplastic-like)
